Central Metabolism in Solemya velum gill symbiont WH
Subsystem of EMBL GEMs Solemya velum gill symbiont WH, a genome-scale metabolic model of Solemya velum gill symbiont WH. It holds 4 reactions and 5 genes.
The model file names no subsystems; reactions are grouped by the subsystem or pathway that their identifiers have in BiGG, VMH, KEGG or MetaCyc, so a group may be only a fragment of its pathway.

reaction | equation | compartment | EC | gene rule | PMID
OCOAT1: 3-oxoacid CoA-transferase (Succinyl-CoA: acetoacetate) | Acetoacetate + Succinyl-CoA -> Acetoacetyl-CoA + Succinate | cytosol | 2.8.3.5 | WP_052131955.1 | -
POR: Pyruvate synthase | CoA + Pyruvate + Ferredoxin (oxidized form 4:2) -> Acetyl-CoA + CO2 + H+ + Ferredoxin (reduced form 4:2) | cytosol | - | WP_043117862.1 | -
PPDK: Pyruvate,phosphate dikinase. | ATP + Phosphate + Pyruvate -> AMP + H+ + Phosphoenolpyruvate + Diphosphate | cytosol | 2.7.9.1 | ppdK | -
RBPC: Ribulose-bisphosphate carboxylase | CO2 + H2O + D-Ribulose 1,5-bisphosphate -> 2 3-Phospho-D-glycerate + 2 H+ | cytosol | 4.1.1.39 | BOW06_RS11765 and BOW06_RS11760 | -